Pathway: Mismatch repair - Janthinobacterium svalbardensis
KEGG pathway jsv03430
Organism: Janthinobacterium svalbardensis (Prokaryotes > Bacteria > Betaproteobacteria > Janthinobacterium)
Derived from the reference map by orthology, which does not show that the pathway is active here.
Class: Genetic Information Processing > Replication and repair

## Genes
* mutS (CNX70_22680): DNA mismatch repair protein MutS [K03555]
* CNX70_25050: DNA mismatch repair endonuclease MutL [K03572]
* CNX70_05190: DNA helicase II [K03657; EC 5.6.2.4]
* CNX70_11395: DNA helicase UvrD [K03657; EC 5.6.2.4]
* CNX70_07280: exodeoxyribonuclease I [K01141; EC 3.1.11.1]
* CNX70_08415: exodeoxyribonuclease VII large subunit [K03601; EC 3.1.11.6]
* CNX70_05245: exodeoxyribonuclease VII small subunit [K03602; EC 3.1.11.6]
* recJ (CNX70_17780): single-stranded-DNA-specific exonuclease RecJ [K07462; EC 3.1.-.-]
* CNX70_00270: single-stranded DNA-binding protein [K03111]
* CNX70_24585: DNA polymerase III subunit alpha [K02337; EC 2.7.7.7]
* CNX70_00010: DNA polymerase III subunit beta [K02338; EC 2.7.7.7]
* CNX70_09440: DNA polymerase III subunit gamma/tau [K02343; EC 2.7.7.7]
* CNX70_27045: DNA polymerase III subunit delta [K02340; EC 2.7.7.7]
* holB (CNX70_16140): DNA polymerase III subunit delta' [K02341; EC 2.7.7.7]
* CNX70_14640: 3'-5' exonuclease [K02342; EC 2.7.7.7]
* CNX70_17395: DNA polymerase III subunit epsilon [K02342; EC 2.7.7.7]
* CNX70_24030: DNA polymerase III subunit chi [K02339; EC 2.7.7.7]
* CNX70_13510: DNA ligase (NAD(+)) LigA [K01972; EC 6.5.1.2]
